A KEGG organism pathway
Organism: Kolteria novifilia (Prokaryotes > Bacteria > Planctomycetota > Kolteria)
Projected from a reference pathway through KEGG orthologs, so not all of it need apply to this organism.
Only part of this genome's gene assignments is listed here.

Genes
* flgC (Pan216_29510): flagellar basal-body rod protein FlgC [K02388]
* flgD (Pan216_34470): flagellar basal-body rod modification protein FlgD [K02389]
* flgG_1 (Pan216_00590): flagellar basal-body rod protein FlgG [K02392]
* flgG_3 (Pan216_03660): flagellar basal-body rod protein FlgG [K02392]
* flgG_4 (Pan216_29170): flagellar basal-body rod protein FlgG [K02392]
* flgH (Pan216_03680): flagellar L-ring protein FlgH [K02393]
* flgK (Pan216_03720): flagellar hook-associated protein 1 [K02396]
* flhA (Pan216_43700): flagellar biosynthesis protein FlhA [K02400]
* flhB_1 (Pan216_43950): flagellar biosynthesis protein FlhB [K02401]
* fliC (Pan216_19060): flagellin [K02406]
* fliG (Pan216_52720): flagellar motor switch protein FliG [K02410]
* yscN (Pan216_53740): flagellum-specific ATP synthase [K02412; EC 7.4.2.8]
* fliM (Pan216_53890): flagellar motor switch protein FliM [K02416]
* fliP (Pan216_43990): flagellar biosynthesis protein FliP [K02419]
* fliQ (Pan216_43980): flagellar biosynthesis protein FliQ [K02420]
* fliS (Pan216_19070): flagellar secretion chaperone FliS [K02422]
* pomA (Pan216_00180): chemotaxis protein MotA [K02556]
* Pan216_00170: flagellar motor protein MotB [K02557]
* sigA_1 (Pan216_14000): RNA polymerase primary sigma factor [K03086]
* sigA_2 (Pan216_23280): RNA polymerase primary sigma factor [K03086]
* rpoS (Pan216_36880): RNA polymerase primary sigma factor [K03086]
* sigA_3 (Pan216_42400): RNA polymerase primary sigma factor [K03086]
* hrdA (Pan216_46820): RNA polymerase primary sigma factor [K03086]
* sigA_4 (Pan216_48900): RNA polymerase primary sigma factor [K03086]
* rpoN (Pan216_44740): RNA polymerase sigma-54 factor [K03092]

The pathway described above: Flagellar assembly - Kolteria novifilia
KEGG pathway knv02040
Class: Cellular Processes > Cell motility
